Organism: Medicago truncatula
Source: MapMan bin assignment (PLAZA 5.0)

Genes assigned to this bin (1):
- Medtr4g078565

MapMan bin: Cell cycle organisation > mitosis and meiosis > chromosome segregation > prospindle assembly factor (TPX2)
Identifier: 13.3.2.1
Parent bin: Cell cycle organisation > mitosis and meiosis > chromosome segregation
